Malonyl-CoA biosynthesis in Pandoraea captiosa

Class: Lipid metabolism. Proteins placed by automatic annotation (unreviewed entries).

Sub-pathway: malonyl-CoA from acetyl-CoA
Step 1 of 1: biotin carboxylase (EC 6.3.4.14). Genes: PCA31118_02663 (A0A5E5A230)
  N(6)-biotinyl-L-lysyl-[protein] + hydrogencarbonate + ATP = N(6)-carboxybiotinyl-L-lysyl-[protein] + ADP + phosphate + H(+) [RHEA:13501]
Step 1 of 1: acetyl-CoA carboxytransferase (EC 2.1.3.15). Genes: accD (PCA31118_02911, A0A5E5A4E0), accA (PCA31118_02938, A0A5E5A7L9)
  N(6)-carboxybiotinyl-L-lysyl-[protein] + acetyl-CoA = N(6)-biotinyl-L-lysyl-[protein] + malonyl-CoA [RHEA:54728]
